Ether lipid metabolism - Trichoderma atroviride
KEGG pathway tatv00565
Organism: Trichoderma atroviride (Eukaryotes > Fungi > Ascomycetes > Sordariomycetes)
Projected from a reference pathway through KEGG orthologs, so not all of it need apply to this organism.
Class: Metabolism > Lipid metabolism

## Reactions
* O-1-Alk-1-enyl-2-acyl-sn-glycero-3-phosphoethanolamine => 1-(1-Alkenyl)-sn-glycero-3-phosphoethanolamine. O-1-Alk-1-enyl-2-acyl-sn-glycero-3-phosphoethanolamine + H2O <=> 1-(1-Alkenyl)-sn-glycero-3-phosphoethanolamine + Carboxylate (R07379, EC 3.1.1.4). Catalysed by TAG lipase / steryl ester hydrolase / phospholipase A2 / LPA acyltransferase: TrAtP1_006165 (25776889); cytosolic phospholipase A2: TrAtP1_001077 (25776288).
* O-1-Alk-1-enyl-2-acyl-sn-glycero-3-phosphoethanolamine => 1-Alkenyl-2-acylglycerol. O-1-Alk-1-enyl-2-acyl-sn-glycero-3-phosphoethanolamine + H2O <=> 1-Alkenyl-2-acylglycerol + Ethanolamine phosphate (R07381, EC 3.1.4.3). Catalysed by phospholipase C: TrAtP1_003121 (25781477).
* O-1-Alk-1-enyl-2-acyl-sn-glycero-3-phosphoethanolamine <=> 1-Alkenyl-2-acylglycerol. O-1-Alk-1-enyl-2-acyl-sn-glycero-3-phosphoethanolamine + CMP <=> 1-Alkenyl-2-acylglycerol + CDP-ethanolamine (R07384, EC 2.7.8.1). Catalysed by ethanolaminephosphotransferase: TrAtP1_001837 (25781868), TrAtP1_006672 (25782500).
* O-1-Alk-1-enyl-2-acyl-sn-glycero-3-phosphoethanolamine => 2-Acyl-1-(1-alkenyl)-sn-glycero-3-phosphate. O-1-Alk-1-enyl-2-acyl-sn-glycero-3-phosphoethanolamine + H2O <=> 2-Acyl-1-(1-alkenyl)-sn-glycero-3-phosphate + Ethanolamine (R07385, EC 3.1.4.4). Catalysed by phospholipase D1/2: TrAtP1_003430 (25778520), TrAtP1_001759 (25783519).
* 2-Acetyl-1-alkyl-sn-glycero-3-phosphocholine => 1-Organyl-2-lyso-sn-glycero-3-phosphocholine. 2-Acetyl-1-alkyl-sn-glycero-3-phosphocholine + H2O <=> 1-Organyl-2-lyso-sn-glycero-3-phosphocholine + Acetate (R04452, EC 3.1.1.47). Catalysed by platelet-activating factor acetylhydrolase: TrAtP1_012147 (25776970), TrAtP1_006733 (25778722), TrAtP1_011750 (25782559); platelet-activating factor acetylhydrolase IB subunit alpha: TrAtP1_008400 (25780290).
* 1-Organyl-2-lyso-sn-glycero-3-phosphocholine => 2-Acetyl-1-alkyl-sn-glycero-3-phosphocholine. Acetyl-CoA + 1-Organyl-2-lyso-sn-glycero-3-phosphocholine <=> CoA + 2-Acetyl-1-alkyl-sn-glycero-3-phosphocholine (R03437, EC 2.3.1.67). Catalysed by lysophospholipid acyltransferase: TrAtP1_009796 (25779278).
* 1-Radyl-2-acyl-sn-glycero-3-phosphocholine => 1-Organyl-2-lyso-sn-glycero-3-phosphocholine. 1-Radyl-2-acyl-sn-glycero-3-phosphocholine + H2O <=> 1-Organyl-2-lyso-sn-glycero-3-phosphocholine + Carboxylate (R07387, EC 3.1.1.4). Catalysed by TAG lipase / steryl ester hydrolase / phospholipase A2 / LPA acyltransferase: TrAtP1_006165; cytosolic phospholipase A2: TrAtP1_001077.
* 1-Alkyl-2-acylglycerol => 1-Alkyl-2-acylglycerophosphoethanolamine. CDP-ethanolamine + 1-Alkyl-2-acylglycerol <=> CMP + 1-Alkyl-2-acylglycerophosphoethanolamine (R06364, EC 2.7.8.1). Catalysed by ethanolaminephosphotransferase: TrAtP1_001837, TrAtP1_006672.
* O-Alkylglycerone phosphate => 1-Alkyl-sn-glycero-3-phosphate. 1-Alkyl-sn-glycero-3-phosphate + NADP+ <=> O-Alkylglycerone phosphate + NADPH + H+ (R04360, EC 1.1.1.101). Catalysed by 1-acylglycerone phosphate reductase: TrAtP1_002846 (25781447), TrAtP1_010325 (25782688), TrAtP1_005194 (25785725).
